L-arabinose degradation via L-ribulose in Streptococcus ovuberis

Class: Carbohydrate degradation. Proteins placed by automatic annotation (unreviewed entries).

Sub-pathway: D-xylulose 5-phosphate from L-arabinose (bacterial route)
Step 1 of 3: L-arabinose isomerase (EC 5.3.1.4). Genes: araA (HF992_00175, A0A7X6MWM5)
  beta-L-arabinopyranose = L-ribulose [RHEA:14821]
